Lipoprotein biosynthesis (signal peptide cleavage) in Agromyces tardus

Class: Protein modification. Proteins placed by automatic annotation (unreviewed entries).

Other members. Genes: lspA (EDM22_06165, A0A3M8AID5)
